Organism: Zea mays
Source: MapMan bin assignment (PLAZA 5.0)

Genes assigned to this bin (1):
- LOC100274236 (uncharacterized LOC100274236)

MapMan bin: Protein translocation > peroxisome > importomer translocation system > receptor polyubiquitination system > component Pex10
Identifier: 23.4.1.4.2
Parent bin: Protein translocation > peroxisome > importomer translocation system > receptor polyubiquitination system
